Organism: Priestia aryabhattai. Proteins placed by automatic annotation (unreviewed entries).

Sub-pathway: allantoate from (S)-allantoin
Step 1 of 1: allantoinase (EC 3.5.2.5). Genes: allB (HNP21_001702, A0A7W3RET1)
  (S)-allantoin + H2O = allantoate + H(+) [RHEA:17029]

Pathway: (S)-allantoin degradation (nitrogen metabolism) in Priestia aryabhattai.
